Organism: Paenibacillus yonginensis. Proteins placed by automatic annotation (unreviewed entries).

Sub-pathway: L-leucine from 3-methyl-2-oxobutanoate
Step 1 of 4: 2-isopropylmalate synthase (EC 2.3.3.13). Genes: leuA (AWM70_07045, A0A1B1MYX5)
  3-methyl-2-oxobutanoate + acetyl-CoA + H2O = (2S)-2-isopropylmalate + CoA + H(+) [RHEA:21524]
Step 2 of 4: 3-isopropylmalate dehydratase (EC 4.2.1.33). Genes: leuC (AWM70_09510, A0A1B1N035), leuD (AWM70_09505, A0A1B1N058)
  (2R,3S)-3-isopropylmalate = (2S)-2-isopropylmalate [RHEA:32287]
Step 3 of 4: 3-isopropylmalate dehydrogenase (EC 1.1.1.85). Genes: leuB (AWM70_02685, A0A1B1MWR5)
  (2R,3S)-3-isopropylmalate + NAD(+) = 4-methyl-2-oxopentanoate + CO2 + NADH [RHEA:32271]
Step 4 of 4: branched-chain-amino-acid transaminase (EC 2.6.1.42). Genes: AWM70_08970 (A0A1B1MZU9)
  L-isoleucine + 2-oxoglutarate = (S)-3-methyl-2-oxopentanoate + L-glutamate [RHEA:24801]
  L-valine + 2-oxoglutarate = 3-methyl-2-oxobutanoate + L-glutamate [RHEA:24813]
  L-leucine + 2-oxoglutarate = 4-methyl-2-oxopentanoate + L-glutamate [RHEA:18321]
Step 4 of 4: branched-chain-amino-acid transaminase (EC 2.6.1.42). Genes: ilvE (AWM70_13510, A0A1B1N250)
  L-valine + 2-oxoglutarate = 3-methyl-2-oxobutanoate + L-glutamate [RHEA:24813]
  L-leucine + 2-oxoglutarate = 4-methyl-2-oxopentanoate + L-glutamate [RHEA:18321]
  L-isoleucine + 2-oxoglutarate = (S)-3-methyl-2-oxopentanoate + L-glutamate [RHEA:24801]

Pathway: L-leucine biosynthesis (amino-acid biosynthesis) in Paenibacillus yonginensis.
